MapMan bin: Protein homeostasis > proteolysis > metallopeptidase activities > M16 families
Species: Digitaria exilis
Database: MapMan bin assignment (PLAZA 5.0)
Identifier: 19.4.5.4
Parent bin: Protein homeostasis > proteolysis > metallopeptidase activities
Child terms with annotated genes: Protein homeostasis > proteolysis > metallopeptidase activities > M16 families > peptidase (PQQL-like) (2); Protein homeostasis > proteolysis > metallopeptidase activities > M16 families > peptidase (Nardilysin-like) (5)

Protein homeostasis > proteolysis > metallopeptidase activities > M16 families > peptidase (PQQL-like) (2):
Dexi5A01G0017590, Dexi5B01G0017900

Protein homeostasis > proteolysis > metallopeptidase activities > M16 families > peptidase (Nardilysin-like) (5):
- Dexi5B01G0029190
- Dexi5A01G0028940
- Dexi2A01G0030820
- Dexi9A01G0036570
- Dexi9B01G0035230
